Glycolysis in Pseudothermotoga lettingae TMO

Class: Carbohydrate degradation. Proteins placed by automatic annotation (unreviewed entries).

Sub-pathway: D-glyceraldehyde 3-phosphate and glycerone phosphate from D-glucose
Step 2 of 4: glucose-6-phosphate isomerase (EC 5.3.1.9). Genes: Tlet_0193 (A8F3M9), pgi (Tlet_1660, A8F7T0)
  alpha-D-glucose 6-phosphate = beta-D-fructose 6-phosphate [RHEA:11816]
Step 3 of 4: diphosphate--fructose-6-phosphate 1-phosphotransferase (EC 2.7.1.90). Genes: pfp (Tlet_1950, A8F8M0)
  beta-D-fructose 6-phosphate + diphosphate = beta-D-fructose 1,6-bisphosphate + phosphate + H(+) [RHEA:13613]
Step 3 of 4: 6-phosphofructokinase (EC 2.7.1.11). Genes: pfkA (Tlet_1961, A8F8N1)
  beta-D-fructose 6-phosphate + ATP = beta-D-fructose 1,6-bisphosphate + ADP + H(+) [RHEA:16109]

Sub-pathway: D-glyceraldehyde 3-phosphate from glycerone phosphate
Step 1 of 1: triose-phosphate isomerase (EC 5.3.1.1). Genes: tpiA (Tlet_0996, A8F5X8)
  D-glyceraldehyde 3-phosphate = dihydroxyacetone phosphate [RHEA:18585]

Sub-pathway: pyruvate from D-glyceraldehyde 3-phosphate
Step 3 of 5: phosphoglycerate mutase (2,3-diphosphoglycerate-dependent) (EC 5.4.2.11); phosphoglycerate mutase (2,3-diphosphoglycerate-independent) (EC 5.4.2.12). Genes: apgM (Tlet_0278, A8F3W4)
  (2R)-2-phosphoglycerate = (2R)-3-phosphoglycerate [RHEA:15901]
Step 4 of 5: phosphopyruvate hydratase (EC 4.2.1.11). Genes: eno (Tlet_0817, A8F5E9)
  (2R)-2-phosphoglycerate = phosphoenolpyruvate + H2O [RHEA:10164]
Step 5 of 5: pyruvate kinase (EC 2.7.1.40). Genes: Tlet_1962 (A8F8N2)
  pyruvate + ATP = phosphoenolpyruvate + ADP + H(+) [RHEA:18157]

Not placed at a step:
Other members. Genes: Tlet_0434 (A8F4B7), Tlet_1946 (A8F8L6)
